Pyrimidine synthesis in Bifidobacterium adolescentis BBMN23
Subsystem of AGORA2 Bifidobacterium adolescentis BBMN23, a genome-scale metabolic model of Bifidobacterium adolescentis BBMN23, version 2.01. It holds 12 reactions and 18 genes.

- 2 ATP + L-glutamine + Water + Bicarbonate => 2 ADP + Carbamoyl phosphate + L-glutamate + 2 proton + hydrogenphosphate in the cytosol. Carbamoyl-Phosphate Synthase (Glutamine-Hydrolysing) (EC 6.3.5.5), encoded by Bifidobacterium_adolescentis_BBMN23__.RAST.CDS.580 and Bifidobacterium_adolescentis_BBMN23__.RAST.CDS.581.
- L-aspartate + Carbamoyl phosphate => N-Carbamoyl-L-aspartate + proton + hydrogenphosphate in the cytosol. aspartate carbamoyltransferase (EC 2.1.3.2), encoded by Bifidobacterium_adolescentis_BBMN23__.RAST.CDS.885 or Bifidobacterium_adolescentis_BBMN23__.RAST.CDS.886.
- (S)-dihydroorotate + Water <=> N-Carbamoyl-L-aspartate + proton in the cytosol. Dihydroorotase (EC 3.5.2.3), encoded by Bifidobacterium_adolescentis_BBMN23__.RAST.CDS.887.
- ATP + L-glutamine + Water + UTP => ADP + CTP + L-glutamate + 2 proton + hydrogenphosphate in the cytosol. CTP Synthase (Glutamine) (EC 6.3.4.2), encoded by Bifidobacterium_adolescentis_BBMN23__.RAST.CDS.832.
- (S)-dihydroorotate + Ubiquinone-8 => Orotate + Ubiquinol-8 in the cytosol. dihydoorotic acid dehydrogenase (quinone8) (EC 1.3.5.2), encoded by (Bifidobacterium_adolescentis_BBMN23__.RAST.CDS.889 and Bifidobacterium_adolescentis_BBMN23__.RAST.CDS.890) or (Bifidobacterium_adolescentis_BBMN23__.RAST.CDS.1456 or Bifidobacterium_adolescentis_BBMN23__.RAST.CDS.212).
- Orotate + 5-Phospho-alpha-D-ribose 1-diphosphate => Orotidine 5-phosphate + Diphosphate in the cytosol. Orotidine-5-phosphate pyrophosphate phosphoribosyltransferase (EC 2.4.2.10), encoded by Bifidobacterium_adolescentis_BBMN23__.RAST.CDS.891.
- proton + Orotidine 5-phosphate => Carbon dioxide + UMP in the cytosol. Orotidine-5-Phosphate Decarboxylase (EC 4.1.1.23), encoded by Bifidobacterium_adolescentis_BBMN23__.RAST.CDS.888 or Bifidobacterium_adolescentis_BBMN23__.RAST.CDS.582.
- (S)-dihydroorotate + Menaquinone 8 => Menaquinol 8 + Orotate in the cytosol. dihydroorotic acid (menaquinone-8) (EC 1.3.5.2), encoded by (Bifidobacterium_adolescentis_BBMN23__.RAST.CDS.889 and Bifidobacterium_adolescentis_BBMN23__.RAST.CDS.890) or (Bifidobacterium_adolescentis_BBMN23__.RAST.CDS.212 or Bifidobacterium_adolescentis_BBMN23__.RAST.CDS.1456).
- ATP + Uridine => ADP + proton + UMP in the cytosol. Uridine Kinase (ATP:Uridine) (EC 2.7.1.213, 2.7.1.48), encoded by Bifidobacterium_adolescentis_BBMN23__.RAST.CDS.670.
- GTP + Uridine => GDP + proton + UMP in the cytosol. uridine kinase (GTP:Uridine) (EC 2.7.1.48), encoded by Bifidobacterium_adolescentis_BBMN23__.RAST.CDS.670.
- ITP(3-) + Uridine => proton + IDP(3-) + UMP in the cytosol. uridine kinase (ITP:Uridine) (EC 2.7.1.48), encoded by Bifidobacterium_adolescentis_BBMN23__.RAST.CDS.670.
- alpha-D-Ribose 5-phosphate + uracil <=> Water + Pseudouridine 5-phosphate in the cytosol. yUMP synthetase (EC 4.2.1.70), encoded by (Bifidobacterium_adolescentis_BBMN23__.RAST.CDS.384 and Bifidobacterium_adolescentis_BBMN23__.RAST.CDS.391) or (unknown gene and Bifidobacterium_adolescentis_BBMN23__.RAST.CDS.939 and unknown genes and Bifidobacterium_adolescentis_BBMN23__.RAST.CDS.1286 and unknown gene).

Genes: Bifidobacterium_adolescentis_BBMN23__.RAST.CDS.885, Bifidobacterium_adolescentis_BBMN23__.RAST.CDS.886, Bifidobacterium_adolescentis_BBMN23__.RAST.CDS.580, Bifidobacterium_adolescentis_BBMN23__.RAST.CDS.581, Bifidobacterium_adolescentis_BBMN23__.RAST.CDS.832, Bifidobacterium_adolescentis_BBMN23__.RAST.CDS.889, Bifidobacterium_adolescentis_BBMN23__.RAST.CDS.890, Bifidobacterium_adolescentis_BBMN23__.RAST.CDS.1456, Bifidobacterium_adolescentis_BBMN23__.RAST.CDS.212, Bifidobacterium_adolescentis_BBMN23__.RAST.CDS.887, Bifidobacterium_adolescentis_BBMN23__.RAST.CDS.888, Bifidobacterium_adolescentis_BBMN23__.RAST.CDS.582, Bifidobacterium_adolescentis_BBMN23__.RAST.CDS.891, Bifidobacterium_adolescentis_BBMN23__.RAST.CDS.670, Bifidobacterium_adolescentis_BBMN23__.RAST.CDS.384, Bifidobacterium_adolescentis_BBMN23__.RAST.CDS.391, Bifidobacterium_adolescentis_BBMN23__.RAST.CDS.939, Bifidobacterium_adolescentis_BBMN23__.RAST.CDS.1286